EMBL GEMs Thalassobius aestuarii DSM 15283: Cofactor and Prosthetic Group Biosynthesis
Organism: Thalassobius aestuarii DSM 15283
117 reactions and 103 genes.
The model file names no subsystems; reactions are grouped by the subsystem or pathway that their identifiers have in BiGG, VMH, KEGG or MetaCyc, so a group may be only a fragment of its pathway.

reaction | equation | compartment | EC | gene rule | PMID
ADCS: 4-amino-4-deoxychorismate synthase | Chorismate + L-Glutamine => 4-amino-4-deoxychorismate + L-Glutamate | cytosol | 2.6.1.85 | WP_093095115.1 | -
ADCL: 4-aminobenzoate synthase | 4-amino-4-deoxychorismate => 4-Aminobenzoate + H+ + Pyruvate | cytosol | 4.1.3.38 | WP_093094438.1 or WP_093095115.1 | -
DHPS2: Dihydropteroate synthase | 4-Aminobenzoate + 6-hydroxymethyl-dihydropterin pyrophosphate => Dihydropteroate + Diphosphate | cytosol | 2.5.1.15 | WP_093091136.1 | -
DHFS: Dihydrofolate synthase | ATP + Dihydropteroate + L-Glutamate => ADP + 7,8-Dihydrofolate + H+ + Phosphate | cytosol | 6.3.2.17 | WP_093091136.1 or WP_093091361.1 | -
DHFR: Dihydrofolate reductase | 7,8-Dihydrofolate + H+ + NADPH <=> NADP+ + 5,6,7,8-Tetrahydrofolate | cytosol | 1.5.1.3 | WP_093092546.1 | -
GLUCYS: Gamma-glutamylcysteine synthetase | ATP + L-Cysteine + L-Glutamate => ADP + Gamma-L-Glutamyl-L-cysteine + H+ + Phosphate | cytosol | 6.3.2.2 | - | -
GTHS: Glutathione synthetase | ATP + Gamma-L-Glutamyl-L-cysteine + Glycine => ADP + Reduced glutathione + H+ + Phosphate | cytosol | 6.3.2.3 | WP_093090126.1 | -
FALGTHLs: Formaldehyde glutathione ligase (spontaneous) | Formaldehyde + Reduced glutathione <=> Hydroxymethylglutathione | cytosol | 4.4.1.22 | none (spontaneous) | -
FALDH2: Formaldehyde dehydrogenase | Hydroxymethylglutathione + NAD+ <=> S-Formylglutathione + H+ + NADH | cytosol | 1.1.1, 1.1.1.284 | WP_093092502.1 | -
SFGTHi: S-Formylglutathione hydralase | S-Formylglutathione + H2O => Formate + Reduced glutathione + H+ | cytosol | 3.1.2.12 | WP_093090975.1 | -
GTHOr: Glutathione oxidoreductase | Oxidized glutathione + H+ + NADPH <=> 2 Reduced glutathione + NADP+ | cytosol | 1.8.1.7 | WP_093090720.1 | -
GLUTRS: Glutamyl-tRNA synthetase | ATP + L-Glutamate + TRNA (Glu) => AMP + L-Glutamyl-tRNA(Glu) + Diphosphate | cytosol | 6.1.1.24 | WP_093090070.1 or WP_093094356.1 | -
GLUTRR: Glutamyl-tRNA reductase | L-Glutamyl-tRNA(Glu) + H+ + NADPH => L-Glutamate 1-semialdehyde + NADP+ + TRNA (Glu) | cytosol | 1.2.1.70 | - | -
G1SAT: Glutamate-1-semialdehyde aminotransferase | L-Glutamate 1-semialdehyde <=> 5-Amino-4-oxopentanoate | cytosol | 5.4.3.8 | WP_093095429.1 | -
PPBNGS: Porphobilinogen synthase | 2 5-Amino-4-oxopentanoate => H+ + 2 H2O + Porphobilinogen | cytosol | 4.2.1.24 | WP_093094100.1 | -
HMBS: Hydroxymethylbilane synthase | H2O + 4 Porphobilinogen => Hydroxymethylbilane + 4 Ammonium | cytosol | 4.3.1.8 | - | -
UPP3S: Uroporphyrinogen-III synthase | Hydroxymethylbilane => H2O + Uroporphyrinogen III | cytosol | 4.2.1.75 | WP_093092173.1 | -
UPP3MT: Uroporphyrinogen methyltransferase | 2 S-Adenosyl-L-methionine + Uroporphyrinogen III => 2 S-Adenosyl-L-homocysteine + Dihydrosirohydrochlorin + H+ | cytosol | 2.1.1.107 | WP_093092173.1 or WP_093095018.1 | -
SHCHD2: Sirohydrochlorin dehydrogenase (NAD) | Dihydrosirohydrochlorin + NAD+ => H+ + NADH + Sirohydrochlorin | cytosol | 1.3.1.76 | WP_093092173.1 or WP_093095018.1 | -
SHCHF: Sirohydrochlorin ferrochelatase | Fe2+ + Sirohydrochlorin => 3 H+ + Siroheme | cytosol | 4.99.1.4 | WP_093092173.1 or WP_093095018.1 | -
UPPDC1: Uroporphyrinogen decarboxylase (uroporphyrinogen III) | 4 H+ + Uroporphyrinogen III => 4 CO2 + Coproporphyrinogen III | cytosol | 4.1.1.37 | WP_093090453.1 | -
CPPPGO: Coproporphyrinogen oxidase (O2 required) | Coproporphyrinogen III + 2 H+ + O2 => 2 CO2 + 2 H2O + Protoporphyrinogen IX | cytosol | 1.3.3.3 | WP_093090459.1 | -
PPPGO: Protoporphyrinogen oxidase (aerobic) | 1.5 O2 + Protoporphyrinogen IX => 3 H2O + Protoporphyrin | cytosol | 1.3.3.4 | WP_093091724.1 or WP_093092266.1 or WP_093093981.1 or WP_093094288.1 | -
FCLT: Ferrochelatase | Fe2+ + Protoporphyrin => 2 H+ + Protoheme | cytosol | 4.99.1.1 | WP_093092338.1 | -
HEMEOS: Heme O synthase | Farnesyl diphosphate + H2O + Protoheme => Heme O + Diphosphate | cytosol | 2.5.1.- | WP_093095138.1 | -
PPPGO3: Protoporphyrinogen oxidase (anaerobic) | 3 Fumarate + Protoporphyrinogen IX => Protoporphyrin + 3 Succinate | cytosol | 1.3.3.4 | WP_093091724.1 | -
CPPPGO2: Oxygen Independent coproporphyrinogen-III oxidase | 2 S-Adenosyl-L-methionine + Coproporphyrinogen III => 2 CO2 + 2 5'-Deoxyadenosine + 2 L-Methionine + Protoporphyrinogen IX | cytosol | 1.3.99.22 | WP_093090495.1 or WP_093092278.1 | -
5DOAN: 5'-deoxyadenosine nuclosidase | 5'-Deoxyadenosine + H2O => 5'-deoxyribose + Adenine | cytosol | - | - | -
OHPBAT: O-Phospho-4-hydroxy-L-threonine:2-oxoglutarate aminotransferase | L-Glutamate + 2-Oxo-3-hydroxy-4-phosphobutanoate <=> 2-Oxoglutarate + O-Phospho-4-hydroxy-L-threonine | cytosol | 2.6.1.52 | - | -
4HTHRS: 4-Hydroxy-L-threonine synthase | H2O + O-Phospho-4-hydroxy-L-threonine => 4-Hydroxy-L-threonine + Phosphate | cytosol | 4.2.3.1 | WP_093094835.1 | -
4HTHRK: 4-Hydroxy-L-threonine kinase | 4-Hydroxy-L-threonine + ATP => ADP + H+ + O-Phospho-4-hydroxy-L-threonine | cytosol | 2.7.1 | - | -
PDX5PS: Pyridoxine 5'-phosphate synthase | 1-deoxy-D-xylulose 5-phosphate + NAD+ + O-Phospho-4-hydroxy-L-threonine => CO2 + H+ + 2 H2O + NADH + Pyridoxine 5'-phosphate + Phosphate | cytosol | - | WP_093091500.1 and WP_093094125.1 | -
PDX5POi: Pyridoxine 5'-phosphate oxidase | O2 + Pyridoxine 5'-phosphate => Hydrogen peroxide + Pyridoxal 5'-phosphate | cytosol | 1.4.3.5 | WP_093094471.1 | -
ALATA_D2: D-alanine transaminase | D-Alanine + Pyridoxal 5'-phosphate => Pyridoxamine 5'-phosphate + Pyruvate | cytosol | - | WP_093095252.1 | -
HYPOE: Hypothetical enyme | H2O + Pyridoxamine 5'-phosphate => Phosphate + Pyridoxamine | cytosol | 3.1.3.74 | - | -
PYAM5PO: Pyridoxamine 5'-phosphate oxidase | H2O + O2 + Pyridoxamine 5'-phosphate => Hydrogen peroxide + Ammonium + Pyridoxal 5'-phosphate | cytosol | 1.4.3.5 | WP_093094471.1 | -
ALATA_L2: Alanine transaminase | L-Alanine + Pyridoxal 5'-phosphate => Pyridoxamine 5'-phosphate + Pyruvate | cytosol | - | WP_093095252.1 | -
AMMQLT8: S-adenosylmethione:2-demthylmenaquinole methyltransferase (menaquinone 8) | 2-Demethylmenaquinol 8 + S-Adenosyl-L-methionine => S-Adenosyl-L-homocysteine + H+ + Menaquinol 8 | cytosol | 2.1.1.163 | WP_093096091.1 | -
BTS3r: Biotin synthase | Dethiobiotin + 2 Sulfur <=> Biotin + Hydrogen sulfide | cytosol | 2.8.1.6 | - | -
CPMPS: Cyclic pyranopterin monophosphate synthase | GTP + H2O => Cyclic pyranopterin monophosphate + Diphosphate | cytosol | 4.1.99.18 | WP_093092979.1 and WP_093094353.1 | -
MPTS: Molybdopterin synthase | Cyclic pyranopterin monophosphate + Cu2+ + 2 MoaD Protein with thiocarboxylate => 5 H+ + 2 MoaD Protein with carboxylate + Molybdopterin | cytosol | - | WP_093091066.1 and WP_093091068.1 | -
MPTSS: Molybdopterin synthase sulfurylase | ATP + H+ + MoaD Protein with carboxylate => MoaD Protein with bound AMP + Diphosphate | cytosol | - | - | -
MOADSUx: MoaD sulfuration (nadh, assumed) | IscS with bound sulfur + MoaD Protein with bound AMP + NADH => AMP + IscS sulfur acceptor protein + MoaD Protein with thiocarboxylate + NAD+ | cytosol | - | - | -
ICYSDS: ISC Cysteine desulfuration | L-Cysteine + IscS sulfur acceptor protein => L-Alanine + IscS with bound sulfur | cytosol | - | WP_093094247.1 | -
MPTAT: Molybdopterin adenylyltransferase | ATP + H+ + Molybdopterin => Adenylated molybdopterin + Diphosphate | cytosol | 2.7.7.75 | WP_093090302.1 | -
BMOCOS: Bis-molybdenum cofactor synthase | Molybdenum cofactor + Adenylated molybdopterin => AMP + Bis-molybdenum cofactor + Cu2+ | cytosol | - | WP_093090274.1 or WP_093094354.1 | -
BMOGDS1: Bis-molybdopterin guanine dinucleotide synthase (single GDP) | Bis-molybdenum cofactor + GTP + H+ => Bis-molybdopterin mono-guanine dinucleotide + Diphosphate | cytosol | - | WP_093090275.1 or WP_093090277.1 or WP_093090279.1 or (WP_093090275.1 and WP_093090277.1) | -
BMOGDS2: Bis-molybdopterin guanine dinucleotide synthase | Bis-molybdopterin mono-guanine dinucleotide + GTP + H+ => Bis-molybdopterin guanine dinucleotide + Diphosphate | cytosol | - | WP_093090275.1 or WP_093090277.1 or WP_093090279.1 or (WP_093090275.1 and WP_093090277.1) | -
MOCOS: Molybdenum cofactor synthase | 2 H+ + Molybdate + Adenylated molybdopterin => AMP + Cu2+ + H2O + Molybdenum cofactor | cytosol | - | WP_093090274.1 or WP_093094354.1 | -
DB4PS: 3,4-Dihydroxy-2-butanone-4-phosphate synthase | D-Ribulose 5-phosphate => 3,4-dihydroxy-2-butanone 4-phosphate + Formate + H+ | cytosol | 4.1.99.12 | WP_093093197.1 or WP_093093753.1 | -
RBFSa: Riboflavin synthase | 4-(1-D-Ribitylamino)-5-aminouracil + 3,4-dihydroxy-2-butanone 4-phosphate => 6,7-Dimethyl-8-(1-D-ribityl)lumazine + 2 H2O + Phosphate | cytosol | 2.5.1.78 | WP_093091932.1 or (WP_093091932.1 and WP_093093201.1) | -
RBFSb: Riboflavin synthase | 2 6,7-Dimethyl-8-(1-D-ribityl)lumazine => 4-(1-D-Ribitylamino)-5-aminouracil + Riboflavin | cytosol | 2.5.1.9 | WP_093093195.1 or WP_093093201.1 or (WP_093091932.1 and WP_093093201.1) | -
RBFK: Riboflavin kinase | ATP + Riboflavin => ADP + FMN + H+ | cytosol | 2.7.1.26 | WP_093090388.1 | -
FMNAT: FMN adenylyltransferase | ATP + FMN + H+ => FAD + Diphosphate | cytosol | 2.7.7.2 | WP_093090388.1 | -
FMNRx: FMN reductase | FMN + H+ + NADH => Reduced FMN + NAD+ | cytosol | 1.5.1.42 | WP_093091375.1 | -
DHNCOAS: 1,4-dihydroxy-2-napthoyl-CoA synthase | H+ + O-Succinylbenzoyl-CoA => 1,4-dihydroxy-2-napthoyl-CoA + H2O | cytosol | - | - | -
DHNCOAT: 1,4-dihydroxy-2-napthoyl-CoA thioesterase | 1,4-dihydroxy-2-napthoyl-CoA + H2O => CoA + 1,4-Dihydroxy-2-naphthoate + H+ | cytosol | - | WP_093090009.1 | -
DHNAOT: 1,4-dihydroxy-2-naphthoate octaprenyltransferase | 1,4-Dihydroxy-2-naphthoate + All-trans-Octaprenyl diphosphate => 2-Demethylmenaquinone 8 + CO2 + H+ + Diphosphate | cytosol | - | - | -
AMMQT8_2: S-adenosylmethione:2-demethylmenaquinone methyltransferase | 2-Demethylmenaquinone 8 + S-Adenosyl-L-methionine => S-Adenosyl-L-homocysteine + H+ + Menaquinone 8 | cytosol | - | WP_093090151.1 or WP_093096091.1 | -
DXYLK: 1-Deoxy-D-xylulose kinase | ATP + 1-deoxy-D-xylulose => ADP + 1-deoxy-D-xylulose 5-phosphate + H+ | cytosol | 2.7.1 | WP_093091618.1 or WP_093095749.1 | -
DXPRIi: 1-deoxy-D-xylulose reductoisomerase | 1-deoxy-D-xylulose 5-phosphate + H+ + NADPH => 2-C-methyl-D-erythritol 4-phosphate + NADP+ | cytosol | 1.1.1.267 | WP_093094040.1 | -
MEPCT: 2-C-methyl-D-erythritol 4-phosphate cytidylyltransferase | 2-C-methyl-D-erythritol 4-phosphate + CTP + H+ => 4-(cytidine 5'-diphospho)-2-C-methyl-D-erythritol + Diphosphate | cytosol | 2.7.7.60 | - | -
CDPMEK: 4-(cytidine 5'-diphospho)-2-C-methyl-D-erythritol kinase | 4-(cytidine 5'-diphospho)-2-C-methyl-D-erythritol + ATP => 2-phospho-4-(cytidine 5'-diphospho)-2-C-methyl-D-erythritol + ADP + H+ | cytosol | 2.7.1.148 | WP_093090266.1 | -
MECDPS: 2-C-methyl-D-erythritol 2,4-cyclodiphosphate synthase | 2-phospho-4-(cytidine 5'-diphospho)-2-C-methyl-D-erythritol => 2-C-methyl-D-erythritol 2,4-cyclodiphosphate + CMP | cytosol | 4.6.1.12 | WP_093094086.1 | -
MECDPDH2: 2C-methyl-D-erythritol 2,4 cyclodiphosphate dehydratase | 2-C-methyl-D-erythritol 2,4-cyclodiphosphate + NADH => 1-hydroxy-2-methyl-2-(E)-butenyl 4-diphosphate + H2O + NAD+ | cytosol | - | WP_093092766.1 | -
DMPPS: 1-hydroxy-2-methyl-2-(E)-butenyl 4-diphosphate reductase (dmpp) | H+ + 1-hydroxy-2-methyl-2-(E)-butenyl 4-diphosphate + NADH => Dimethylallyl diphosphate + H2O + NAD+ | cytosol | 1.17.1.2 | WP_093091514.1 or WP_093092406.1 | -
DMATT: Dimethylallyltranstransferase | Dimethylallyl diphosphate + Isopentenyl diphosphate => Geranyl diphosphate + Diphosphate | cytosol | 2.5.1.1 | WP_093090264.1 or WP_093091688.1 | -
GRTT: Geranyltranstransferase | Geranyl diphosphate + Isopentenyl diphosphate => Farnesyl diphosphate + Diphosphate | cytosol | 2.5.1.10 | WP_093090264.1 or WP_093091688.1 | -
OCTDPS: Octaprenyl pyrophosphate synthase | Farnesyl diphosphate + 5 Isopentenyl diphosphate => All-trans-Octaprenyl diphosphate + 5 Diphosphate | cytosol | 2.5.1.90 | WP_093090264.1 | -
HBZOPT: Hydroxybenzoate octaprenyltransferase | 4-Hydroxybenzoate + All-trans-Octaprenyl diphosphate => 3-Octaprenyl-4-hydroxybenzoate + Diphosphate | cytosol | 2.5.1.39 | WP_093091060.1 | -
OPHBDC: Octaprenyl-hydroxybenzoate decarboxylase | 3-Octaprenyl-4-hydroxybenzoate + H+ => 2-Octaprenylphenol + CO2 | cytosol | 4.1.1.98 | - | -
OPHHX: 2-Octaprenylphenol hydroxylase | 2-Octaprenylphenol + 0.5 O2 => 2-Octaprenyl-6-hydroxyphenol | cytosol | - | WP_093096088.1 | -
UDCPDPS: Undecaprenyl diphosphate synthase | Farnesyl diphosphate + 8 Isopentenyl diphosphate => 8 Diphosphate + Undecaprenyl diphosphate | cytosol | 2.5.1, 2.5.1.31, 2.5.1. | WP_093094038.1 | -
IPDPS: 1-hydroxy-2-methyl-2-(E)-butenyl 4-diphosphate reductase (ipdp) | H+ + 1-hydroxy-2-methyl-2-(E)-butenyl 4-diphosphate + NADH => H2O + Isopentenyl diphosphate + NAD+ | cytosol | 1.17.1.2 | WP_093091514.1 or WP_093092406.1 | -
E4PD: Erythrose 4-phosphate dehydrogenase | D-Erythrose 4-phosphate + H2O + NAD+ <=> 4-Phospho-D-erythronate + 2 H+ + NADH | cytosol | 1.2.1.72 | WP_093095216.1 or WP_093095321.1 | -
PERD: Erythronate 4-phosphate (4per) dehydrogenase | 4-Phospho-D-erythronate + NAD+ <=> H+ + NADH + 2-Oxo-3-hydroxy-4-phosphobutanoate | cytosol | 1.1.1.290 | - | -
FADRx: FAD reductase | FAD + H+ + NADH => FADH2 + NAD+ | cytosol | 1.5.1.45 | WP_093092706.1 | -
GDPDPK: GDP diphosphokinase | ATP + GDP => AMP + H+ + Guanosine 3',5'-bis(diphosphate) | cytosol | 2.7.6.5 | WP_093091504.1 | -
PPGPPDP: Guanosine-3',5'-bis(diphosphate) 3'-diphosphatase | H2O + Guanosine 3',5'-bis(diphosphate) => GDP + Diphosphate | cytosol | 3.1.7.2 | WP_093091504.1 | -
GTHRDHpp: Glutathione hydralase (periplasmic) | Reduced glutathione + H2O => Cys-Gly + L-Glutamate | periplasm | 3.4.19, 3.4.19.13 | - | -
GTPCI: GTP cyclohydrolase I | GTP + H2O => 2-Amino-4-hydroxy-6-(erythro-1,2,3-trihydroxypropyl)dihydropteridine triphosphate + Formate + H+ | cytosol | 3.5.4.16 | WP_093091160.1 | -
DNTPPA: Dihydroneopterin triphosphate pyrophosphatase | 2-Amino-4-hydroxy-6-(erythro-1,2,3-trihydroxypropyl)dihydropteridine triphosphate + H2O => Dihydroneopterin monophosphate + H+ + Diphosphate | cytosol | 3.6.1.67 | WP_093090470.1 or WP_093091974.1 or WP_093092360.1 or WP_093093606.1 or WP_093095896.1 | -
DNMPPA: Dihydroneopterin monophosphate dephosphorylase | Dihydroneopterin monophosphate + H2O => Dihydroneopterin + Phosphate | cytosol | 3.6.1.- | WP_093090470.1 or WP_093091974.1 or WP_093093606.1 | -
DHNPA2r: Dihydroneopterin aldolase reversible | Dihydroneopterin <=> 6-hydroxymethyl dihydropterin + Glycolaldehyde | cytosol | 4.1.2.25 | WP_093090021.1 or WP_093091138.1 | -
HPPK2: 6-hydroxymethyl-dihydropterin pyrophosphokinase | 6-hydroxymethyl dihydropterin + ATP => 6-hydroxymethyl-dihydropterin pyrophosphate + AMP + H+ | cytosol | 2.7.6.3 | WP_093091508.1 | -
GTPCII2: GTP cyclohydrolase II (25drapp) | GTP + 3 H2O => 2,5-Diamino-6-(ribosylamino)-4-(3H)-pyrimidinone 5'-phosphate + Formate + 2 H+ + Diphosphate | cytosol | 3.5.4.25 | WP_093093197.1 or WP_093093753.1 | -
DHPPDA2: Diaminohydroxyphosphoribosylaminopryrimidine deaminase (25drapp) | 2,5-Diamino-6-(ribosylamino)-4-(3H)-pyrimidinone 5'-phosphate + H+ + H2O => 5-Amino-6-(5'-phosphoribosylamino)uracil + Ammonium | cytosol | 3.5.4.26 | WP_093093209.1 | -
APRAUR: 5-amino-6-(5-phosphoribosylamino)uracil reductase | 5-Amino-6-(5'-phosphoribosylamino)uracil + H+ + NADPH => 5-Amino-6-(5'-phosphoribitylamino)uracil + NADP+ | cytosol | 1.1.1.193 | WP_093093209.1 | -
PMDPHT: Pyrimidine phosphatase | 5-Amino-6-(5'-phosphoribitylamino)uracil + H2O => 4-(1-D-Ribitylamino)-5-aminouracil + Phosphate | cytosol | 3.1.3.- | - | -
GTPDPK: GTP diphosphokinase | ATP + GTP => AMP + Guanosine 3'-diphosphate 5'-triphosphate + H+ | cytosol | 2.7.6.5 | WP_093091504.1 | -
GDPTPDP: Guanosine 3'-diphosphate 5'-triphosphate 3'-diphosphatase | Guanosine 3'-diphosphate 5'-triphosphate + H2O => GTP + Diphosphate | cytosol | 3.1.7.2 | WP_093091504.1 | -
LIPOCT: Lipoyl(octanoyl) transferase | H+ + Octanoyl-ACP (n-C8:0ACP) => Acyl carrier protein + Octanoate (protein bound) | cytosol | - | WP_093090959.1 | -
LIPOS: Lipoate synthase | [4Fe-4S] iron-sulfur cluster + 2 S-Adenosyl-L-methionine + H+ + NAD+ + Octanoate (protein bound) => [2Fe-2S] iron-sulfur cluster + 2 5'-Deoxyadenosine + 2 Fe2+ + Lipoate (protein bound) + 2 L-Methionine + NADH | cytosol | - | WP_093094076.1 | -
BTS5: Biotin synthase | [2Fe-2S] iron-sulfur cluster + S-Adenosyl-L-methionine + Dethiobiotin => [2Fe-1S] desulfurated iron-sulfur cluster + Biotin + 5'-Deoxyadenosine + H+ + L-Methionine | cytosol | - | - | -
S2FE2SR: SUF [2Fe-2S] regeneration | [2Fe-1S] desulfurated iron-sulfur cluster + ATP + H2O + SufBCD scaffold complex + SufSE with bound sulfur => ADP + 5 H+ + Phosphate + SufBCD with bound [2Fe-2S] cluster + SufSE sulfur acceptor complex | cytosol | - | WP_093094154.1 and WP_093094239.1 and WP_093094242.1 and WP_093094243.1 and WP_093094461.1 | -
S2FE2SS2: SUF [2Fe-2S] Synthesis II | ATP + FADH2 + 2 Fe2+ + H2O + SufBCD with bound [2Fe-2S] cluster + 2 SufSE with bound sulfur => ADP + FAD + 7 H+ + Phosphate + SufBCD with two bound [2Fe-2S] clusters + 2 SufSE sulfur acceptor complex | cytosol | - | - | -
S4FE4SR: SUF [4Fe-4S] Reduction | FADH2 + 2 H+ + SufBCD with two bound [2Fe-2S] clusters => FAD + SufBCD with bound [4Fe-4S] cluster | cytosol | - | WP_093094242.1 and WP_093094243.1 and WP_093094461.1 | -
S4FE4ST: SUF [4Fe-4S] Transfer | 4 H+ + SufBCD with bound [4Fe-4S] cluster => [4Fe-4S] iron-sulfur cluster + SufBCD scaffold complex | cytosol | - | WP_093092796.1 and WP_093094242.1 and WP_093094243.1 and WP_093094461.1 | -
SCYSDS: SUF Cysteine desulfuration | L-Cysteine + SufSE sulfur acceptor complex => L-Alanine + SufSE with bound sulfur | cytosol | - | WP_093094154.1 and WP_093094239.1 | -
S2FE2ST: SUF [2Fe-2S] Transfer | 4 H+ + SufBCD with bound [2Fe-2S] cluster => [2Fe-2S] iron-sulfur cluster + SufBCD scaffold complex | cytosol | - | WP_093092796.1 and WP_093094242.1 and WP_093094243.1 and WP_093094461.1 | -
MOHMT: 3-methyl-2-oxobutanoate hydroxymethyltransferase | 3-Methyl-2-oxobutanoate + H2O + 5,10-Methylenetetrahydrofolate => 2-Dehydropantoate + 5,6,7,8-Tetrahydrofolate | cytosol | 2.1.2.11 | WP_093091234.1 | -
DPR: 2-dehydropantoate 2-reductase | 2-Dehydropantoate + H+ + NADPH => NADP+ + (R)-Pantoate | cytosol | 1.1.1.169 | WP_093091130.1 or WP_093095641.1 | -
PANTS: Pantothenate synthase | Beta-Alanine + ATP + (R)-Pantoate => AMP + H+ + (R)-Pantothenate + Diphosphate | cytosol | 6.3.2.1 | WP_093091232.1 | -
PNTK: Pantothenate kinase | ATP + (R)-Pantothenate => D-4'-Phosphopantothenate + ADP + H+ | cytosol | 2.7.1.33 | WP_093092916.1 | -
PPNCL2: Phosphopantothenate-cysteine ligase | D-4'-Phosphopantothenate + CTP + L-Cysteine => N-((R)-4-Phosphopantothenoyl)-L-cysteine + CMP + H+ + Diphosphate | cytosol | 6.3.2.5 | WP_093092447.1 | -
PPCDC: Phosphopantothenoylcysteine decarboxylase | N-((R)-4-Phosphopantothenoyl)-L-cysteine + H+ => CO2 + Pantetheine 4'-phosphate | cytosol | 4.1.1.36 | WP_093092447.1 | -
PTPATi: Pantetheine-phosphate adenylyltransferase | ATP + H+ + Pantetheine 4'-phosphate => Dephospho-CoA + Diphosphate | cytosol | 2.7.7.3 | WP_093094387.1 | -
DPCOAK: Dephospho-CoA kinase | ATP + Dephospho-CoA => ADP + CoA + H+ | cytosol | 2.7.1.24 | WP_093092260.1 | -
NADDP: NAD diphosphatase | H2O + NAD+ => AMP + 2 H+ + NMN | cytosol | 3.6.1.9 | WP_093090517.1 or WP_093094051.1 | -
NMNAT: Nicotinamide-nucleotide adenylyltransferase | ATP + H+ + NMN => NAD+ + Diphosphate | cytosol | 2.7.7.18 | WP_093095618.1 | -
NADK: NAD kinase | ATP + NAD+ => ADP + H+ + NADP+ | cytosol | 2.7.1.23 | WP_093095254.1 | -
NADS1: NAD synthase (nh3) | ATP + Deamino-NAD+ + Ammonium => AMP + H+ + NAD+ + Diphosphate | cytosol | 6.3.1.5 | WP_093090076.1 | -
NNAM: Nicotinamidase | H2O + Nicotinamide => Nicotinate + Ammonium | cytosol | 3.5.1.19 | WP_093091950.1 or WP_093095769.1 | -
NAMNPP: Nicotinic acid mononucleotide pyrophosphorylase | ATP + H2O + Nicotinate + 5-Phospho-alpha-D-ribose 1-diphosphate => ADP + Nicotinate D-ribonucleotide + Phosphate + Diphosphate | cytosol | 6.3.4.21 | WP_093091954.1 | -
PYDXK: Pyridoxal kinase | ATP + Pyridoxal => ADP + H+ + Pyridoxal 5'-phosphate | cytosol | 2.7.1.35 | - | -
TMK: Thiamine kinase | ATP + Thiamin => ADP + H+ + Thiamin monophosphate | cytosol | 2.7.1.89 | WP_093092047.1 | -
TMPK: Thiamine-phosphate kinase | ATP + Thiamin monophosphate => ADP + Thiamine diphosphate | cytosol | 2.7.4.16 | - | -

Genes: WP_093094835.1, WP_093094438.1, WP_093095115.1, WP_093095252.1, WP_093096091.1, WP_093090151.1, WP_093093209.1, WP_093090274.1, WP_093094354.1, WP_093090275.1, WP_093090277.1, WP_093090279.1, WP_093090266.1, WP_093092979.1, WP_093094353.1, WP_093090459.1, WP_093090495.1, WP_093092278.1, WP_093093197.1, WP_093093753.1, WP_093092546.1, WP_093091136.1, WP_093091361.1, WP_093090009.1, WP_093090021.1, WP_093091138.1, WP_093090264.1, WP_093091688.1, WP_093091514.1, WP_093092406.1, WP_093090470.1, WP_093091974.1, WP_093093606.1, WP_093092360.1, WP_093095896.1, WP_093092260.1, WP_093091130.1, WP_093095641.1, WP_093094040.1, WP_093091618.1, WP_093095749.1, WP_093095216.1, WP_093095321.1, WP_093092706.1, WP_093092502.1, WP_093092338.1, WP_093090388.1, WP_093091375.1, WP_093095429.1, WP_093091504.1, WP_093090070.1, WP_093094356.1, WP_093090720.1, WP_093090126.1, WP_093091160.1, WP_093091060.1, WP_093095138.1, WP_093091508.1, WP_093094247.1, WP_093090959.1, WP_093094076.1, WP_093092766.1, WP_093094086.1, WP_093091234.1, WP_093090302.1, WP_093091066.1, WP_093091068.1, WP_093090517.1, WP_093094051.1, WP_093095254.1, WP_093090076.1, WP_093091954.1, WP_093095618.1, WP_093091950.1, WP_093095769.1, WP_093096088.1, WP_093091232.1, WP_093094471.1, WP_093091500.1, WP_093094125.1, WP_093092916.1, WP_093094100.1, WP_093092447.1, WP_093091724.1, WP_093092266.1, WP_093093981.1, WP_093094288.1, WP_093094387.1, WP_093091932.1, WP_093093201.1, WP_093093195.1, WP_093094154.1, WP_093094239.1, WP_093094242.1, WP_093094243.1, WP_093094461.1, WP_093092796.1, WP_093090975.1, WP_093092173.1, WP_093095018.1, WP_093092047.1, WP_093094038.1, WP_093090453.1